# Cell cycle organisation > cytokinesis > cell-plate formation > cell-plate-SNARE assembly protein (SEC11/KEULE)

Organism: Cardamine hirsuta
Source: MapMan bin assignment (PLAZA 5.0)

Genes assigned to this bin (3):
- CARHR012650
- CARHR000350
- CARHR254060

Identifier: 13.4.2.4
Parent bin: Cell cycle organisation > cytokinesis > cell-plate formation
